A KEGG organism pathway
Organism: Helicobacter hepaticus (Prokaryotes > Bacteria > Campylobacterota > Helicobacter)
Projected from a reference pathway through KEGG orthologs, so not all of it need apply to this organism.

[Reaction sequence 1]
1. Pyruvate => (S)-2-Acetolactate. (S)-2-Acetolactate + CO2 <=> 2 Pyruvate (R00226, EC 2.2.1.6). Catalysed by acetolactate synthase I/II/III large subunit: ilvI (HH_0864); acetolactate synthase I/III small subunit: ilvH (HH_0863).
2. (S)-2-Acetolactate <=> 3-Hydroxy-3-methyl-2-oxobutanoic acid (R05071, EC 1.1.1.86). Catalysed by ketol-acid reductoisomerase: ilvC (HH_1204).
3. 3-Hydroxy-3-methyl-2-oxobutanoic acid <=> (R)-2,3-Dihydroxy-3-methylbutanoate. (R)-2,3-Dihydroxy-3-methylbutanoate + NADP+ <=> 3-Hydroxy-3-methyl-2-oxobutanoic acid + NADPH + H+ (R04440, EC 1.1.1.86). Catalysed by ketol-acid reductoisomerase: ilvC.
Alternative to steps 2-3: (S)-2-Acetolactate => (R)-2,3-Dihydroxy-3-methylbutanoate. (R)-2,3-Dihydroxy-3-methylbutanoate + NADP+ <=> (S)-2-Acetolactate + NADPH + H+ (R04439, EC 1.1.1.86). Catalysed by ketol-acid reductoisomerase: ilvC.
4. (R)-2,3-Dihydroxy-3-methylbutanoate => 3-Methyl-2-oxobutanoic acid. (R)-2,3-Dihydroxy-3-methylbutanoate <=> 3-Methyl-2-oxobutanoic acid + H2O (R04441, EC 4.2.1.9). Catalysed by dihydroxy-acid dehydratase: HH_0850.
5. 3-Methyl-2-oxobutanoic acid => L-Valine. L-Valine + 2-Oxoglutarate <=> 3-Methyl-2-oxobutanoic acid + L-Glutamate (R01214, EC 2.6.1.42). Catalysed by branched-chain amino acid aminotransferase: ilvE (HH_0451).
6. New starting compound: 2-Oxobutanoate => (S)-2-Aceto-2-hydroxybutanoate. Pyruvate + 2-Oxobutanoate <=> (S)-2-Aceto-2-hydroxybutanoate + CO2 (R08648, EC 2.2.1.6). Catalysed by acetolactate synthase I/II/III large subunit: ilvI; acetolactate synthase I/III small subunit: ilvH.
7. (S)-2-Aceto-2-hydroxybutanoate <=> (R)-3-Hydroxy-3-methyl-2-oxopentanoate (R05069, EC 1.1.1.86). Catalysed by ketol-acid reductoisomerase: ilvC.
8. (R)-3-Hydroxy-3-methyl-2-oxopentanoate <=> (R)-2,3-Dihydroxy-3-methylpentanoate. (R)-2,3-Dihydroxy-3-methylpentanoate + NADP+ <=> (R)-3-Hydroxy-3-methyl-2-oxopentanoate + NADPH + H+ (R05068, EC 1.1.1.86). Catalysed by ketol-acid reductoisomerase: ilvC.
9. (R)-2,3-Dihydroxy-3-methylpentanoate => (S)-3-Methyl-2-oxopentanoic acid. (R)-2,3-Dihydroxy-3-methylpentanoate <=> (S)-3-Methyl-2-oxopentanoic acid + H2O (R05070, EC 4.2.1.9). Catalysed by dihydroxy-acid dehydratase: HH_0850.
10. (S)-3-Methyl-2-oxopentanoic acid => L-Isoleucine. L-Isoleucine + 2-Oxoglutarate <=> (S)-3-Methyl-2-oxopentanoic acid + L-Glutamate (R02199, EC 2.6.1.42). Catalysed by branched-chain amino acid aminotransferase: ilvE.

[Reaction sequence 2]
1. 3-Methyl-2-oxobutanoic acid + Acetyl-CoA => alpha-Isopropylmalate. alpha-Isopropylmalate + CoA <=> Acetyl-CoA + 3-Methyl-2-oxobutanoic acid + H2O (R01213, EC 2.3.3.13). Catalysed by 2-isopropylmalate synthase: leuA (HH_1137).
2. alpha-Isopropylmalate <=> (2R,3S)-3-Isopropylmalate. alpha-Isopropylmalate <=> 2-Isopropylmaleate + H2O (R03968, EC 4.2.1.33). Catalysed by 3-isopropylmalate/(R)-2-methylmalate dehydratase large subunit: leuC (HH_1136); 3-isopropylmalate/(R)-2-methylmalate dehydratase small subunit: leuD (HH_1135). Then: (2R,3S)-3-Isopropylmalate <=> 2-Isopropylmaleate + H2O (R04001, EC 4.2.1.33). Catalysed by 3-isopropylmalate/(R)-2-methylmalate dehydratase large subunit: leuC; 3-isopropylmalate/(R)-2-methylmalate dehydratase small subunit: leuD.
3. (2R,3S)-3-Isopropylmalate => 4-Methyl-2-oxopentanoate. (2R,3S)-3-Isopropylmalate + NAD+ <=> (2S)-2-Isopropyl-3-oxosuccinate + NADH + H+ (R04426, EC 1.1.1.85). Catalysed by 3-isopropylmalate dehydrogenase: leuB (HH_1134). Then: 4-Methyl-2-oxopentanoate + CO2 <=> (2S)-2-Isopropyl-3-oxosuccinate (R01652). Non-enzymatic.

[Reaction sequence 3 (genes listed for only part of it)]
1. Pyruvate => (R)-2-Methylmalate. Reaction R07399. No gene is listed for this step.
2. (R)-2-Methylmalate => 2-Methylmaleate. (R)-2-Methylmalate <=> 2-Methylmaleate + H2O (R03896, EC 4.2.1.35). Catalysed by 3-isopropylmalate/(R)-2-methylmalate dehydratase large subunit: leuC; 3-isopropylmalate/(R)-2-methylmalate dehydratase small subunit: leuD.
3. 2-Methylmaleate => D-erythro-3-Methylmalate. 2-Methylmaleate + H2O <=> D-erythro-3-Methylmalate (R03898, EC 4.2.1.35). Catalysed by 3-isopropylmalate/(R)-2-methylmalate dehydratase large subunit: leuC; 3-isopropylmalate/(R)-2-methylmalate dehydratase small subunit: leuD.
4. D-erythro-3-Methylmalate => 2-Oxobutanoate. 2-Oxobutanoate + CO2 + NADH + H+ <=> D-erythro-3-Methylmalate + NAD+ (R00994, EC 1.1.1.85). Catalysed by 3-isopropylmalate dehydrogenase: leuB.

[Further reactions]
L-Threonine => 2-Oxobutanoate. L-Threonine <=> 2-Oxobutanoate + Ammonia (R00996, EC 4.3.1.19). Catalysed by threonine dehydratase: cysK (HH_0896).
L-Leucine <=> 4-Methyl-2-oxopentanoate. L-Leucine + 2-Oxoglutarate <=> 4-Methyl-2-oxopentanoate + L-Glutamate (R01090, EC 2.6.1.42). Catalysed by branched-chain amino acid aminotransferase: ilvE.

This pathway is Valine, leucine and isoleucine biosynthesis - Helicobacter hepaticus.
KEGG pathway hhe00290
Class: Metabolism > Amino acid metabolism

[Modules complete in this genome]
Valine/isoleucine biosynthesis, pyruvate => valine / 2-oxobutanoate => isoleucine (M00019)
Isoleucine biosynthesis, threonine => 2-oxobutanoate => isoleucine (M00570)
Leucine biosynthesis, 2-oxoisovalerate => 2-oxoisocaproate (M00432)
